CDP-diacylglycerol biosynthesis in Domibacillus mangrovi

Class: Phospholipid metabolism. Proteins placed by automatic annotation (unreviewed entries).

Sub-pathway: CDP-diacylglycerol from sn-glycerol 3-phosphate
Step 3 of 3: phosphatidate cytidylyltransferase (EC 2.7.7.41). Genes: BLL40_05865 (A0A1Q5P4H4)
  a 1,2-diacyl-sn-glycero-3-phosphate + CTP + H(+) = a CDP-1,2-diacyl-sn-glycerol + diphosphate [RHEA:16229]
